Pyridoxal 5'-phosphate salvage in Oenanthe oenanthe

Class: Cofactor metabolism. Proteins placed by automatic annotation (unreviewed entries).

Sub-pathway: pyridoxal 5'-phosphate from pyridoxal
Step 1 of 1: pyridoxal kinase (EC 2.7.1.35). Genes: Pdxk (OENOEN_R12373, A0A7L1ESM8)
  pyridoxal + ATP = pyridoxal 5'-phosphate + ADP + H(+) [RHEA:10224]
  pyridoxamine + ATP = pyridoxamine 5'-phosphate + ADP + H(+) [RHEA:25104]
  pyridoxine + ATP = pyridoxine 5'-phosphate + ADP + H(+) [RHEA:25108]

Not placed at a step:
Other members. Genes: Pnpo (OENOEN_R04149, A0A7L1E0L3)
